MapMan bin: Protein homeostasis > ubiquitin-proteasome system > ubiquitin-fold protein deconjugation > RUB deconjugation > deneddylase activities
Species: Setaria italica
Database: MapMan bin assignment (PLAZA 5.0)
Identifier: 19.2.3.3.2
Parent bin: Protein homeostasis > ubiquitin-proteasome system > ubiquitin-fold protein deconjugation > RUB deconjugation
Child terms with annotated genes: Protein homeostasis > ubiquitin-proteasome system > ubiquitin-fold protein deconjugation > RUB deconjugation > deneddylase activities > hydrolase (UCH1/2) (3); Protein homeostasis > ubiquitin-proteasome system > ubiquitin-fold protein deconjugation > RUB deconjugation > deneddylase activities > hydrolase (UCH3) (3); Protein homeostasis > ubiquitin-proteasome system > ubiquitin-fold protein deconjugation > RUB deconjugation > deneddylase activities > deneddylase (DEN1) (1)

Protein homeostasis > ubiquitin-proteasome system > ubiquitin-fold protein deconjugation > RUB deconjugation > deneddylase activities > hydrolase (UCH1/2) (3):
- Seita.5G110200
- Seita.1G371300
- Seita.6G252100

Protein homeostasis > ubiquitin-proteasome system > ubiquitin-fold protein deconjugation > RUB deconjugation > deneddylase activities > hydrolase (UCH3) (3):
- Seita.3G030300
- Seita.2G156400
- Seita.1G257100

Protein homeostasis > ubiquitin-proteasome system > ubiquitin-fold protein deconjugation > RUB deconjugation > deneddylase activities > deneddylase (DEN1) (1):
Seita.5G009800
